A KEGG organism pathway
Organism: Aquirufa lenticrescens (Prokaryotes > Bacteria > Bacteroidota > Aquirufa)
Projected from a reference pathway through KEGG orthologs, so not all of it need apply to this organism.

Reaction sequence 1 (genes listed for only part of it)
(1) D-Glucose 1-phosphate => dTDP-glucose. dTTP + D-Glucose 1-phosphate <=> Diphosphate + dTDP-glucose (R02328, EC 2.7.7.24). Catalysed by glucose-1-phosphate thymidylyltransferase: rfbA (G9X62_09475), G9X62_08140.
(2) dTDP-glucose => dTDP-4-oxo-6-deoxy-D-glucose. dTDP-glucose <=> dTDP-4-oxo-6-deoxy-D-glucose + H2O (R06513, EC 4.2.1.46). Catalysed by dTDP-glucose 4,6-dehydratase: G9X62_09175, rfbB (G9X62_09480).
(3) dTDP-4-oxo-6-deoxy-D-glucose <=> dTDP-4-dehydro-beta-L-rhamnose (R06514, EC 5.1.3.13). Catalysed by dTDP-4-dehydrorhamnose 3,5-epimerase: rfbC (G9X62_09415).
(4) dTDP-4-dehydro-beta-L-rhamnose => dTDP-L-rhamnose. Reaction R02777. No gene is listed for this step.

Reaction sequence 2
(1) GDP-mannose => GDP-4-dehydro-6-deoxy-D-mannose. GDP-mannose <=> GDP-4-dehydro-6-deoxy-D-mannose + H2O (R00888, EC 4.2.1.47). Catalysed by GDPmannose 4,6-dehydratase: gmd (G9X62_05540), gmd (G9X62_06385).
(2) GDP-4-dehydro-6-deoxy-D-mannose => GDP-L-fucose. GDP-L-fucose + NADP+ <=> GDP-4-dehydro-6-deoxy-D-mannose + NADPH + H+ (R05692, EC 1.1.1.271). Catalysed by GDP-L-fucose synthase: G9X62_04305.

Reaction sequence 3 (genes listed for only part of it)
(1) UDP-N-acetyl-alpha-D-glucosamine => UDP-N-acetyl-2-amino-2-deoxy-D-glucuronate. UDP-N-acetyl-alpha-D-glucosamine + 2 NAD+ + H2O <=> UDP-N-acetyl-2-amino-2-deoxy-D-glucuronate + 2 NADH + 2 H+ (R00421, EC 1.1.1.136). Catalysed by UDP-N-acetyl-D-glucosamine/UDP-N-acetyl-D-galactosamine dehydrogenase: G9X62_05545.
(2) UDP-N-acetyl-2-amino-2-deoxy-D-glucuronate <=> UDP-N-acetyl-D-galactosaminuronic acid. Reaction R08706. No gene is listed for this step.
(3) From the substrate of step 1: UDP-N-acetyl-alpha-D-glucosamine => UDP-N-acetyl-D-galactosamine. Reaction R00418. No gene is listed for this step.
(4) UDP-N-acetyl-D-galactosamine => UDP-N-acetyl-D-galactosaminuronic acid. UDP-N-acetyl-D-galactosamine + 2 NAD+ + H2O <=> UDP-N-acetyl-D-galactosaminuronic acid + 2 NADH + 2 H+ (R06894, EC 1.1.1.-). Catalysed by UDP-N-acetyl-D-glucosamine/UDP-N-acetyl-D-galactosamine dehydrogenase: G9X62_05545.

Further reactions
* UDP-glucose => UDP-glucuronate. UDP-glucose + H2O + 2 NAD+ <=> UDP-glucuronate + 2 NADH + 2 H+ (R00286, EC 1.1.1.22). Catalysed by UDPglucose 6-dehydrogenase: G9X62_06380, G9X62_09180.
* UDP-N-acetyl-alpha-D-glucosamine <=> UDP-N-acetyl-D-mannosamine (R00420, EC 5.1.3.14). Catalysed by UDP-N-acetylglucosamine 2-epimerase (non-hydrolysing): wecB (G9X62_02580).
* D-Mannose 1-phosphate <=> GDP-mannose. GTP + D-Mannose 1-phosphate <=> Diphosphate + GDP-mannose (R00885, EC 2.7.7.13). Catalysed by mannose-1-phosphate guanylyltransferase: G9X62_01565.

Other genes on the map
* galE (G9X62_09485): UDP-glucose 4-epimerase GalE [K01784; EC 5.1.3.2]
* glmM (G9X62_03670): phosphoglucosamine mutase [K01840; EC 5.4.2.8]

Name of this pathway: O-Antigen nucleotide sugar biosynthesis - Aquirufa lenticrescens
KEGG pathway alen00541
Class: Metabolism > Glycan biosynthesis and metabolism

Modules complete in this genome
* CMP-KDO biosynthesis, ribulose-5P => CMP-KDO (M00063)
* ADP-LDmanHep biosynthesis, sedoheptulose-7P => ADP-LDmanHep (M00064)
* dTDP-L-Rha biosynthesis, Glc-1P => dTDP-L-Rha (M00793)
* GDP-L-Fuc biosynthesis, GDP-Man => GDP-L-Fuc (M01016)
